LPS lipid A biosynthesis in Sphingomonas sabuli

Class: Bacterial outer membrane biogenesis. Proteins placed by automatic annotation (unreviewed entries).

Member: UDP-N-acetylglucosamine diphosphorylase (EC 2.7.7.23); glucosamine-1-phosphate N-acetyltransferase (EC 2.3.1.157). Genes: glmU (H8M03_04855, A0A7G9L4V8)
  N-acetyl-alpha-D-glucosamine 1-phosphate + UTP + H(+) = UDP-N-acetyl-alpha-D-glucosamine + diphosphate [RHEA:13509]
  alpha-D-glucosamine 1-phosphate + acetyl-CoA = N-acetyl-alpha-D-glucosamine 1-phosphate + CoA + H(+) [RHEA:13725]
